MapMan bin: Multi-process regulation > Rop-GTPase regulatory system > GTPase interactive protein kinase (RBK/RRK)
Species: Setaria italica
Database: MapMan bin assignment (PLAZA 5.0)
Identifier: 27.4.7
Parent bin: Multi-process regulation > Rop-GTPase regulatory system

Genes assigned to this bin (5):
Seita.3G021000 Seita.4G186200 Seita.4G250000 Seita.6G096700 Seita.8G213700
